Organism: Algibacter luteus. Proteins placed by automatic annotation (unreviewed entries).

Member: tRNA-guanosine(34) preQ1 transglycosylase (EC 2.4.2.29). Genes: tgt (SAMN05216261_2440, A0A1M6FR85)
  7-aminomethyl-7-carbaguanine + guanosine(34) in tRNA = 7-aminomethyl-7-carbaguanosine(34) in tRNA + guanine [RHEA:24104]
Member: S-adenosylmethionine:tRNA ribosyltransferase-isomerase (EC 2.4.99.17). Genes: queA (SAMN05216261_2260, A0A1M6F923)
  7-aminomethyl-7-carbaguanosine(34) in tRNA + S-adenosyl-L-methionine = epoxyqueuosine(34) in tRNA + adenine + L-methionine + 2 H(+) [RHEA:32155]
Member: epoxyqueuosine reductase (EC 1.17.99.6). Genes: queG (SAMN05216261_2108, A0A1M6EZB6)
  epoxyqueuosine(34) in tRNA + AH2 = queuosine(34) in tRNA + A + H2O [RHEA:32159]

Pathway: tRNA-queuosine biosynthesis (trna modification) in Algibacter luteus.
